Organism: Celeribacter persicus. Proteins placed by automatic annotation (unreviewed entries).

Sub-pathway: N(2)-acetyl-L-ornithine from L-glutamate
Step 1 of 4: amino-acid N-acetyltransferase (EC 2.3.1.1); glutamate N-acetyltransferase (EC 2.3.1.35). Genes: argJ (C8N42_11185, A0A2T5HDV3)
  L-glutamate + acetyl-CoA = N-acetyl-L-glutamate + CoA + H(+) [RHEA:24292]
  N(2)-acetyl-L-ornithine + L-glutamate = N-acetyl-L-glutamate + L-ornithine [RHEA:15349]
Step 2 of 4: acetylglutamate kinase (EC 2.7.2.8). Genes: argB (C8N42_101563, A0A2T5HWP9)
  N-acetyl-L-glutamate + ATP = N-acetyl-L-glutamyl 5-phosphate + ADP [RHEA:14629]
Step 3 of 4: N-acetyl-gamma-glutamyl-phosphate reductase (EC 1.2.1.38). Genes: argC (C8N42_104136, A0A2T5HSD8)
  N-acetyl-L-glutamate 5-semialdehyde + phosphate + NADP(+) = N-acetyl-L-glutamyl 5-phosphate + NADPH + H(+) [RHEA:21588]
Step 4 of 4: acetylornithine transaminase (EC 2.6.1.11). Genes: argD (C8N42_101186, A0A2T5HVM4)
  N(2)-acetyl-L-ornithine + 2-oxoglutarate = N-acetyl-L-glutamate 5-semialdehyde + L-glutamate [RHEA:18049]

Sub-pathway: carbamoyl phosphate from bicarbonate
Step 1 of 1: carbamoyl-phosphate synthase (glutamine-hydrolyzing) (EC 6.3.5.5). Genes: carA (C8N42_108182, A0A2T5HIK7)
  hydrogencarbonate + L-glutamine + 2 ATP + H2O = carbamoyl phosphate + L-glutamate + 2 ADP + phosphate + 2 H(+) [RHEA:18633]
  L-glutamine + H2O = L-glutamate + NH4(+) [RHEA:15889]
Step 1 of 1: carbamoyl-phosphate synthase (glutamine-hydrolyzing) (EC 6.3.5.5); carbamoyl-phosphate synthase (ammonia) (EC 6.3.4.16). Genes: carB (C8N42_101216, A0A2T5HVQ8)
  hydrogencarbonate + L-glutamine + 2 ATP + H2O = carbamoyl phosphate + L-glutamate + 2 ADP + phosphate + 2 H(+) [RHEA:18633]
  hydrogencarbonate + NH4(+) + 2 ATP = carbamoyl phosphate + 2 ADP + phosphate + 2 H(+) [RHEA:18029]

Sub-pathway: L-arginine from L-ornithine and carbamoyl phosphate
Step 2 of 3: argininosuccinate synthase (EC 6.3.4.5). Genes: argG (C8N42_11156, A0A2T5HDT5)
  L-citrulline + L-aspartate + ATP = 2-(N(omega)-L-arginino)succinate + AMP + diphosphate + H(+) [RHEA:10932]
Step 3 of 3: argininosuccinate lyase (EC 4.3.2.1). Genes: argH (C8N42_105148, A0A2T5HPH7)
  2-(N(omega)-L-arginino)succinate = fumarate + L-arginine [RHEA:24020]

Pathway: L-arginine biosynthesis (amino-acid biosynthesis) in Celeribacter persicus.
